Organism: Lotus japonicus
Source: MapMan bin assignment (PLAZA 5.0)

Genes assigned to this bin (1):
- Lj5g0015116

MapMan bin: Protein biosynthesis > ribosome biogenesis > rRNA biosynthesis > post-transcriptional rRNA modification > pseudouridylation > rRNA pseudouridine synthase (RsuA)
Identifier: 17.1.1.2.2.2
Parent bin: Protein biosynthesis > ribosome biogenesis > rRNA biosynthesis > post-transcriptional rRNA modification > pseudouridylation
